# Cellular respiration > oxidative phosphorylation > cytochrome c oxidase complex > accessory assembly components > component COX14

Organism: Musa acuminata
Source: MapMan bin assignment (PLAZA 5.0)

Genes assigned to this bin (1):
- Ma04_g09480

Identifier: 2.4.5.2.2
Parent bin: Cellular respiration > oxidative phosphorylation > cytochrome c oxidase complex > accessory assembly components
